Psychrobacter_glaciei_S2_bc02_testmultiplegenomes (TheMEMOLab/SalmonMicrobialGenomeAtlas_SMGA): Glycerophospholipid metabolism (part 2 of 2)
Organism: Psychrobacter glaciei
151 reactions and 28 genes.

- H2O + Phosphatidylglycerophosphate (13-methyltetradecanoyl, iso-C15) → Phosphatidylglycerol (13-methyltetradecanoyl, iso-C15) + phosphate in the cytosol. isopentadecanoyl-Phosphatidylglycerophosphate phosphohydrolase, encoded by Psychrobacter_glaciei_S2_bc02__testmultiplegenomes.RAST.CDS.1851.
- CDP-1,2-diisohexadecanoylglycerol (14-methyl-pentadecanoyl, iso-C16) + Glycerol 3-phosphate → CMP + H+ + Phosphatidylglycerophosphate (14-methylpentadecanoyl, iso-C16) in the cytosol. isohexadecanoyl-CDPdiacylglycerolsn-glycerol-3-phosphate 3-phosphatidyltransferase, encoded by Psychrobacter_glaciei_S2_bc02__testmultiplegenomes.RAST.CDS.2294.
- H2O + Phosphatidylglycerophosphate (14-methylpentadecanoyl, iso-C16) → Phosphatidylglycerol (14-methylpentadecanoyl, iso-C16) + phosphate in the cytosol. isohexadecanoyl-Phosphatidylglycerophosphate phosphohydrolase, encoded by Psychrobacter_glaciei_S2_bc02__testmultiplegenomes.RAST.CDS.1851.
- CDP-1,2-diisoheptadecanoylglycerol (15-methyl-hexadecanoyl, iso-C17) + Glycerol 3-phosphate → CMP + H+ + Phosphatidylglycerophosphate (15-methyl-hexadecanoyl, iso-C17) in the cytosol. isoheptadecanoyl-CDPdiacylglycerolsn-glycerol-3-phosphate 3-phosphatidyltransferase, encoded by Psychrobacter_glaciei_S2_bc02__testmultiplegenomes.RAST.CDS.2294.
- H2O + Phosphatidylglycerophosphate (15-methyl-hexadecanoyl, iso-C17) → Phosphatidylglycerol (15-methyl-hexadecanoyl, iso-C17) + phosphate in the cytosol. isoheptadecanoyl-Phosphatidylglycerophosphate phosphohydrolase, encoded by Psychrobacter_glaciei_S2_bc02__testmultiplegenomes.RAST.CDS.1851.
- CDP-1,2-dioctadecanoylglycerol + L-serine → CMP + H+ + phosphatidylserine (dioctadecanoyl, n-C18:0) in the cytosol. Phosphatidylserine syntase (n-C18:0) (EC 2.7.8.8), encoded by Psychrobacter_glaciei_S2_bc02__testmultiplegenomes.RAST.CDS.2798.
- H+ + phosphatidylserine (dioctadecanoyl, n-C18:0) → CO2 + phosphatidylethanolamine (dioctadecanoyl, n-C18:0) in the cytosol. Phosphatidylserine decarboxylase (n-C18:0) (EC 4.1.1.65), encoded by Psychrobacter_glaciei_S2_bc02__testmultiplegenomes.RAST.CDS.1630.
- H2O + 1,2-dioctadecanoyl-sn-glycerol 3-phosphate → 2-octadecanoyl-sn-glycerol 3-phosphate + octadecanoate (n-C18:0) in the cytosol. Phospholipase A1 (phosphatidate, n-C18:0), encoded by Psychrobacter_glaciei_S2_bc02__testmultiplegenomes.RAST.CDS.2372.
- 2-octadecanoyl-sn-glycerol 3-phosphate + H2O → Glycerol 3-phosphate + 2 H+ + octadecanoate (n-C18:0) in the cytosol. Lysophospholipase L2 (2-acylglycerophosphotidate, n-C18:0) (EC 3.1.1.5), encoded by Psychrobacter_glaciei_S2_bc02__testmultiplegenomes.RAST.CDS.3054 or Psychrobacter_glaciei_S2_bc02__testmultiplegenomes.RAST.CDS.1137.
- 1,2-Diacyl-sn-glycerol (dioctadec-11-enoyl, n-C18:1) + ATP → ADP + H+ + 1,2-dioctadec-11-enoyl-sn-glycerol 3-phosphate in the cytosol. diacylglycerol kinase (n-C18:1), encoded by Psychrobacter_glaciei_S2_bc02__testmultiplegenomes.RAST.CDS.2996 or Psychrobacter_glaciei_S2_bc02__testmultiplegenomes.RAST.CDS.2644.
- sn-Glycero-3-phosphocholine + H2O → Choline + Glycerol 3-phosphate + H+ in the cytosol. Glycerophosphodiester Phosphodiesterase (Glycerophosphocholine) (EC 3.1.4.2, 3.1.4.46), encoded by Psychrobacter_glaciei_S2_bc02__testmultiplegenomes.RAST.CDS.3040 or Psychrobacter_glaciei_S2_bc02__testmultiplegenomes.RAST.CDS.3039 or Psychrobacter_glaciei_S2_bc02__testmultiplegenomes.RAST.CDS.20.
- Glycerophosphoserine + H2O → Glycerol 3-phosphate + H+ + L-serine in the cytosol. Glycerophosphodiester phosphodiesterase (Glycerophosphoserine) (EC 3.1.4.46), encoded by Psychrobacter_glaciei_S2_bc02__testmultiplegenomes.RAST.CDS.20 or Psychrobacter_glaciei_S2_bc02__testmultiplegenomes.RAST.CDS.3039 or Psychrobacter_glaciei_S2_bc02__testmultiplegenomes.RAST.CDS.3040.
- CDP-1,2-dianteisopentadecanoylglycerol (12-methyl-tetradecanoyl, anteiso-C15) + L-serine → CMP + H+ + Phosphatidylserine (12-methyl-tetradecanoyl, anteiso-C15) in the cytosol. anteisopentadecanoyl-CDPdiacylglycerol-serine O-phosphatidyltransferase, encoded by Psychrobacter_glaciei_S2_bc02__testmultiplegenomes.RAST.CDS.2798.
- H+ + Phosphatidylserine (12-methyl-tetradecanoyl, anteiso-C15) → CO2 + Phosphatidylethanolamine (12-methyl-tetradecanoyl, anteiso-C15) in the cytosol. anteisopentadecanoyl-phosphatidylserine decarboxylase, encoded by Psychrobacter_glaciei_S2_bc02__testmultiplegenomes.RAST.CDS.1630.
- CDP-1,2-dianteisoheptadecanoylglycerol (14-methyl-hexadecanoyl, anteiso-C17) + L-serine → CMP + H+ + Phosphatidylserine (14-methyl-hexadecanoyl, anteiso-C17) in the cytosol. anteisoheptadecanoyl-CDPdiacylglycerol-serine O-phosphatidyltransferase, encoded by Psychrobacter_glaciei_S2_bc02__testmultiplegenomes.RAST.CDS.2798.
- H+ + Phosphatidylserine (14-methyl-hexadecanoyl, anteiso-C17) → CO2 + Phosphatidylethanolamine (14-methyl-hexadecanoyl, anteiso-C17) in the cytosol. anteisoheptadecanoyl-phosphatidylserine decarboxylase, encoded by Psychrobacter_glaciei_S2_bc02__testmultiplegenomes.RAST.CDS.1630.
- CDP-1,2-diisotetradecanoylglycerol (12-methyl-tridecanoyl, iso-C14) + L-serine → CMP + H+ + Phosphatidylserine (12-methyl-tridecanoyl, iso-C14) in the cytosol. isotetradecanoyl-CDPdiacylglycerol-serine O-phosphatidyltransferase, encoded by Psychrobacter_glaciei_S2_bc02__testmultiplegenomes.RAST.CDS.2798.
- H+ + Phosphatidylserine (12-methyl-tridecanoyl, iso-C14) → CO2 + Phosphatidylethanolamine (12-methyl-tridecanoyl, iso-C14) in the cytosol. isotetradecanoyl-phosphatidylserine decarboxylase, encoded by Psychrobacter_glaciei_S2_bc02__testmultiplegenomes.RAST.CDS.1630.
- CDP-1,2-diisopentadecanoylglycerol (13-methyl-tetradecanoyl, iso-C15) + L-serine → CMP + H+ + Phosphatidylserine (13-methyl-tetradecanoyl, iso-C15) in the cytosol. isopentadecanoyl-CDPdiacylglycerol-serine O-phosphatidyltransferase, encoded by Psychrobacter_glaciei_S2_bc02__testmultiplegenomes.RAST.CDS.2798.
- H+ + Phosphatidylserine (13-methyl-tetradecanoyl, iso-C15) → CO2 + Phosphatidylethanolamine (13-methyl-tetradecanoyl, iso-C15) in the cytosol. isopentadecanoyl-phosphatidylserine decarboxylase, encoded by Psychrobacter_glaciei_S2_bc02__testmultiplegenomes.RAST.CDS.1630.
- CDP-1,2-diisohexadecanoylglycerol (14-methyl-pentadecanoyl, iso-C16) + L-serine → CMP + H+ + Phosphatidylserine (14-methyl-pentadecanoyl, iso-C16) in the cytosol. isohexadecanoyl-CDPdiacylglycerol-serine O-phosphatidyltransferase, encoded by Psychrobacter_glaciei_S2_bc02__testmultiplegenomes.RAST.CDS.2798.
- H+ + Phosphatidylserine (14-methyl-pentadecanoyl, iso-C16) → CO2 + Phosphatidylethanolamine (14-methyl-pentadecanoyl, iso-C16) in the cytosol. isohexadecanoyl-phosphatidylserine decarboxylase, encoded by Psychrobacter_glaciei_S2_bc02__testmultiplegenomes.RAST.CDS.1630.
- CDP-1,2-diisoheptadecanoylglycerol (15-methyl-hexadecanoyl, iso-C17) + L-serine → CMP + H+ + Phosphatidylserine (15-methyl-hexadecanoyl, iso-C17) in the cytosol. isoheptadecanoyl-CDPdiacylglycerol-serine O-phosphatidyltransferase, encoded by Psychrobacter_glaciei_S2_bc02__testmultiplegenomes.RAST.CDS.2798.
- H+ + Phosphatidylserine (15-methyl-hexadecanoyl, iso-C17) → CO2 + Phosphatidylethanolamine (15-methyl-hexadecanoyl, iso-C17) in the cytosol. isoheptadecanoyl-phosphatidylserine decarboxylase, encoded by Psychrobacter_glaciei_S2_bc02__testmultiplegenomes.RAST.CDS.1630.
- 1,2-Dianteisoheptadecanoyl-sn-glycerol + ATP → ADP + H+ + 1,2-dianteisoheptadecanoyl-sn-glycerol 3-phosphate (14-methyl-hexadecanoyl, anteiso-C17) in the cytosol. anteisoheptadecanoyl-Diacylglycerol kinase, encoded by Psychrobacter_glaciei_S2_bc02__testmultiplegenomes.RAST.CDS.2996 or Psychrobacter_glaciei_S2_bc02__testmultiplegenomes.RAST.CDS.2644.
- CTP + H+ + 1,2-dianteisoheptadecanoyl-sn-glycerol 3-phosphate (14-methyl-hexadecanoyl, anteiso-C17) → CDP-1,2-dianteisoheptadecanoylglycerol (14-methyl-hexadecanoyl, anteiso-C17) + Diphosphate in the cytosol. anteisoheptadecanoyl-phosphatidate cytidylyltransferase, encoded by Psychrobacter_glaciei_S2_bc02__testmultiplegenomes.RAST.CDS.2855 or Psychrobacter_glaciei_S2_bc02__testmultiplegenomes.RAST.CDS.1120.
- 1,2-Dianteisopentadecanoyl-sn-glycerol + ATP → ADP + H+ + 1,2-dianteisopentadecanoyl-sn-glycerol 3-phosphate (12-methyl-tetradecanoyl, anteiso-C15) in the cytosol. anteisopentadecanoyl-Diacylglycerol kinase, encoded by Psychrobacter_glaciei_S2_bc02__testmultiplegenomes.RAST.CDS.2996 or Psychrobacter_glaciei_S2_bc02__testmultiplegenomes.RAST.CDS.2644.
- CTP + H+ + 1,2-dianteisopentadecanoyl-sn-glycerol 3-phosphate (12-methyl-tetradecanoyl, anteiso-C15) → CDP-1,2-dianteisopentadecanoylglycerol (12-methyl-tetradecanoyl, anteiso-C15) + Diphosphate in the cytosol. anteisopentadecanoyl-phosphatidate cytidylyltransferase, encoded by Psychrobacter_glaciei_S2_bc02__testmultiplegenomes.RAST.CDS.1120 or Psychrobacter_glaciei_S2_bc02__testmultiplegenomes.RAST.CDS.2855.
- 1,2-Diisoheptadecanoyl-sn-glycerol + ATP → ADP + H+ + 1,2-diisoheptadecanoyl-sn-glycerol 3-phosphate (15-methyl-hexadecanoyl, iso-C17) in the cytosol. isoheptadecanoyl-Diacylglycerol kinase, encoded by Psychrobacter_glaciei_S2_bc02__testmultiplegenomes.RAST.CDS.2644 or Psychrobacter_glaciei_S2_bc02__testmultiplegenomes.RAST.CDS.2996.
- CTP + H+ + 1,2-diisoheptadecanoyl-sn-glycerol 3-phosphate (15-methyl-hexadecanoyl, iso-C17) → CDP-1,2-diisoheptadecanoylglycerol (15-methyl-hexadecanoyl, iso-C17) + Diphosphate in the cytosol. isoheptadecanoyl-phosphatidate cytidylyltransferase, encoded by Psychrobacter_glaciei_S2_bc02__testmultiplegenomes.RAST.CDS.1120 or Psychrobacter_glaciei_S2_bc02__testmultiplegenomes.RAST.CDS.2855.
- 1,2-Diisohexadecanoyl-sn-glycerol + ATP → ADP + H+ + 1,2-diisohexadecanoyl-sn-glycerol 3-phosphate (14-methyl-pentadecanoyl, iso-C16) in the cytosol. isohexadecanoyl-Diacylglycerol kinase, encoded by Psychrobacter_glaciei_S2_bc02__testmultiplegenomes.RAST.CDS.2644 or Psychrobacter_glaciei_S2_bc02__testmultiplegenomes.RAST.CDS.2996.
- CTP + H+ + 1,2-diisohexadecanoyl-sn-glycerol 3-phosphate (14-methyl-pentadecanoyl, iso-C16) → CDP-1,2-diisohexadecanoylglycerol (14-methyl-pentadecanoyl, iso-C16) + Diphosphate in the cytosol. isohexadecanoyl-phosphatidate cytidylyltransferase, encoded by Psychrobacter_glaciei_S2_bc02__testmultiplegenomes.RAST.CDS.1120 or Psychrobacter_glaciei_S2_bc02__testmultiplegenomes.RAST.CDS.2855.
- 1,2-Diisopentadecanoyl-sn-glycerol + ATP → ADP + H+ + 1,2-diisopentadecanoyl-sn-glycerol 3-phosphate (13-methyl-tetradecanoyl, iso-C15) in the cytosol. isopentadecanoyl-Diacylglycerol kinase, encoded by Psychrobacter_glaciei_S2_bc02__testmultiplegenomes.RAST.CDS.2644 or Psychrobacter_glaciei_S2_bc02__testmultiplegenomes.RAST.CDS.2996.
- CTP + H+ + 1,2-diisopentadecanoyl-sn-glycerol 3-phosphate (13-methyl-tetradecanoyl, iso-C15) → CDP-1,2-diisopentadecanoylglycerol (13-methyl-tetradecanoyl, iso-C15) + Diphosphate in the cytosol. isopentadecanoyl-phosphatidate cytidylyltransferase, encoded by Psychrobacter_glaciei_S2_bc02__testmultiplegenomes.RAST.CDS.2855 or Psychrobacter_glaciei_S2_bc02__testmultiplegenomes.RAST.CDS.1120.
- 1,2-Diisotetradecanoyl-sn-glycerol + ATP → ADP + H+ + 1,2-diisotetradecanoyl-sn-glycerol 3-phosphate (12-methyl-tridecanoyl, iso-C14) in the cytosol. isotetradecanoyl-Diacylglycerol kinase, encoded by Psychrobacter_glaciei_S2_bc02__testmultiplegenomes.RAST.CDS.2644 or Psychrobacter_glaciei_S2_bc02__testmultiplegenomes.RAST.CDS.2996.
- CTP + H+ + 1,2-diisotetradecanoyl-sn-glycerol 3-phosphate (12-methyl-tridecanoyl, iso-C14) → CDP-1,2-diisotetradecanoylglycerol (12-methyl-tridecanoyl, iso-C14) + Diphosphate in the cytosol. isotetradecanoyl-phosphatidate cytidylyltransferase, encoded by Psychrobacter_glaciei_S2_bc02__testmultiplegenomes.RAST.CDS.2855 or Psychrobacter_glaciei_S2_bc02__testmultiplegenomes.RAST.CDS.1120.
- 1-Acyl-sn-glycero-3-phosphoethanolamine (n-C12:0) + H2O → laurate + sn-Glycero-3-phosphoethanolamine + H+ in the cytosol. Lysophospholipase L1 (2-acylglycerophosphoethanolamine, n-C12:0), encoded by Psychrobacter_glaciei_S2_bc02__testmultiplegenomes.RAST.CDS.1137 or Psychrobacter_glaciei_S2_bc02__testmultiplegenomes.RAST.CDS.3054.
- sn-Glycero-3-phosphoethanolamine + H2O → Ethanolamine + Glycerol 3-phosphate + H+ in the cytosol. Glycerophosphodiester phosphodiesterase (Glycerophosphoethanolamine) (EC 3.1.4.2, 3.1.4.46), encoded by Psychrobacter_glaciei_S2_bc02__testmultiplegenomes.RAST.CDS.20 or Psychrobacter_glaciei_S2_bc02__testmultiplegenomes.RAST.CDS.3040 or Psychrobacter_glaciei_S2_bc02__testmultiplegenomes.RAST.CDS.3039.
- 1-Acyl-sn-glycero-3-phosphoethanolamine (n-C14:0) + H2O → sn-Glycero-3-phosphoethanolamine + H+ + tetradecanoate (n-C14:0) in the cytosol. Lysophospholipase L1 (2-acylglycerophosphoethanolamine, n-C14:0), encoded by Psychrobacter_glaciei_S2_bc02__testmultiplegenomes.RAST.CDS.1137 or Psychrobacter_glaciei_S2_bc02__testmultiplegenomes.RAST.CDS.3054.
- 1-Acyl-sn-glycero-3-phosphoethanolamine (n-C14:1) + H2O → sn-Glycero-3-phosphoethanolamine + H+ + tetradecenoate (n-C14:1) in the cytosol. Lysophospholipase L1 (2-acylglycerophosphoethanolamine, n-C14:1), encoded by Psychrobacter_glaciei_S2_bc02__testmultiplegenomes.RAST.CDS.1137 or Psychrobacter_glaciei_S2_bc02__testmultiplegenomes.RAST.CDS.3054.
- 1-Acyl-sn-glycero-3-phosphoethanolamine (n-C16:0) + H2O → sn-Glycero-3-phosphoethanolamine + H+ + Hexadecanoate (n-C16:0) in the cytosol. Lysophospholipase L1 (2-acylglycerophosphoethanolamine, n-C16:0), encoded by Psychrobacter_glaciei_S2_bc02__testmultiplegenomes.RAST.CDS.3054 or Psychrobacter_glaciei_S2_bc02__testmultiplegenomes.RAST.CDS.1137.
- 1-Acyl-sn-glycero-3-phosphoethanolamine (n-C16:1) + H2O → sn-Glycero-3-phosphoethanolamine + H+ + Hexadecenoate (n-C16:1) in the cytosol. Lysophospholipase L1 (2-acylglycerophosphoethanolamine, n-C16:1), encoded by Psychrobacter_glaciei_S2_bc02__testmultiplegenomes.RAST.CDS.1137 or Psychrobacter_glaciei_S2_bc02__testmultiplegenomes.RAST.CDS.3054.
- 1-Acyl-sn-glycero-3-phosphoglycerol (n-C12:0) + H2O → laurate + Glycerophosphoglycerol + H+ in the cytosol. Lysophospholipase L1 (2-acylglycerophosphoglycerol, n-C12:0), encoded by Psychrobacter_glaciei_S2_bc02__testmultiplegenomes.RAST.CDS.1137 or Psychrobacter_glaciei_S2_bc02__testmultiplegenomes.RAST.CDS.3054.
- Glycerophosphoglycerol + H2O → Glycerol 3-phosphate + Glycerol + H+ in the cytosol. Glycerophosphodiester phosphodiesterase (Glycerophosphoglycerol) (EC 3.1.4.46), encoded by Psychrobacter_glaciei_S2_bc02__testmultiplegenomes.RAST.CDS.3040 or Psychrobacter_glaciei_S2_bc02__testmultiplegenomes.RAST.CDS.3039 or Psychrobacter_glaciei_S2_bc02__testmultiplegenomes.RAST.CDS.20.
- 1-Acyl-sn-glycero-3-phosphoglycerol (n-C14:0) + H2O → Glycerophosphoglycerol + H+ + tetradecanoate (n-C14:0) in the cytosol. Lysophospholipase L1 (2-acylglycerophosphoglycerol, n-C14:0), encoded by Psychrobacter_glaciei_S2_bc02__testmultiplegenomes.RAST.CDS.1137 or Psychrobacter_glaciei_S2_bc02__testmultiplegenomes.RAST.CDS.3054.
- 1-Acyl-sn-glycero-3-phosphoglycerol (n-C14:1) + H2O → Glycerophosphoglycerol + H+ + tetradecenoate (n-C14:1) in the cytosol. Lysophospholipase L1 (2-acylglycerophosphoglycerol, n-C14:1), encoded by Psychrobacter_glaciei_S2_bc02__testmultiplegenomes.RAST.CDS.1137 or Psychrobacter_glaciei_S2_bc02__testmultiplegenomes.RAST.CDS.3054.
- 1-Acyl-sn-glycero-3-phosphoglycerol (n-C16:0) + H2O → Glycerophosphoglycerol + H+ + Hexadecanoate (n-C16:0) in the cytosol. Lysophospholipase L1 (2-acylglycerophosphoglycerol, n-C16:0), encoded by Psychrobacter_glaciei_S2_bc02__testmultiplegenomes.RAST.CDS.1137 or Psychrobacter_glaciei_S2_bc02__testmultiplegenomes.RAST.CDS.3054.
- 1-Acyl-sn-glycero-3-phosphoglycerol (n-C16:1) + H2O → Glycerophosphoglycerol + H+ + Hexadecenoate (n-C16:1) in the cytosol. Lysophospholipase L1 (2-acylglycerophosphoglycerol, n-C16:1), encoded by Psychrobacter_glaciei_S2_bc02__testmultiplegenomes.RAST.CDS.1137 or Psychrobacter_glaciei_S2_bc02__testmultiplegenomes.RAST.CDS.3054.
- 1-Acyl-sn-glycero-3-phosphoglycerol (n-C18:0) + H2O → Glycerophosphoglycerol + H+ + octadecanoate (n-C18:0) in the cytosol. Lysophospholipase L1 (2-acylglycerophosphoglycerol, n-C18:0), encoded by Psychrobacter_glaciei_S2_bc02__testmultiplegenomes.RAST.CDS.1137 or Psychrobacter_glaciei_S2_bc02__testmultiplegenomes.RAST.CDS.3054.
- 1-Acyl-sn-glycero-3-phosphoglycerol (n-C18:1) + H2O → Glycerophosphoglycerol + H+ + octadecenoate (n-C18:1) in the cytosol. Lysophospholipase L1 (2-acylglycerophosphoglycerol, n-C18:1), encoded by Psychrobacter_glaciei_S2_bc02__testmultiplegenomes.RAST.CDS.1137 or Psychrobacter_glaciei_S2_bc02__testmultiplegenomes.RAST.CDS.3054.
- 2-dodecanoyl-sn-glycerol 3-phosphate + H2O → laurate + Glycerol 3-phosphate + 2 H+ in the cytosol. Lysophospholipase L2 (2-acylglycerophosphotidate, n-C12:0) (EC 3.1.1.5), encoded by Psychrobacter_glaciei_S2_bc02__testmultiplegenomes.RAST.CDS.1137 or Psychrobacter_glaciei_S2_bc02__testmultiplegenomes.RAST.CDS.3054.
- 2-tetradecanoyl-sn-glycerol 3-phosphate + H2O → Glycerol 3-phosphate + 2 H+ + tetradecanoate (n-C14:0) in the cytosol. Lysophospholipase L2 (2-acylglycerophosphotidate, n-C14:0) (EC 3.1.1.5), encoded by Psychrobacter_glaciei_S2_bc02__testmultiplegenomes.RAST.CDS.3054 or Psychrobacter_glaciei_S2_bc02__testmultiplegenomes.RAST.CDS.1137.
- 2-tetradec-7-enoyl-sn-glycerol 3-phosphate + H2O → Glycerol 3-phosphate + 2 H+ + tetradecenoate (n-C14:1) in the cytosol. Lysophospholipase L2 (2-acylglycerophosphotidate, n-C14:1) (EC 3.1.1.5), encoded by Psychrobacter_glaciei_S2_bc02__testmultiplegenomes.RAST.CDS.1137 or Psychrobacter_glaciei_S2_bc02__testmultiplegenomes.RAST.CDS.3054.
- 2-hexadecanoyl-sn-glycerol 3-phosphate + H2O → Glycerol 3-phosphate + 2 H+ + Hexadecanoate (n-C16:0) in the cytosol. Lysophospholipase L2 (2-acylglycerophosphotidate, n-C16:0) (EC 3.1.1.5), encoded by Psychrobacter_glaciei_S2_bc02__testmultiplegenomes.RAST.CDS.1137 or Psychrobacter_glaciei_S2_bc02__testmultiplegenomes.RAST.CDS.3054.
- 2-hexadec-9-enoyl-sn-glycerol 3-phosphate + H2O → Glycerol 3-phosphate + 2 H+ + Hexadecenoate (n-C16:1) in the cytosol. Lysophospholipase L2 (2-acylglycerophosphotidate, n-C16:1), encoded by Psychrobacter_glaciei_S2_bc02__testmultiplegenomes.RAST.CDS.3054 or Psychrobacter_glaciei_S2_bc02__testmultiplegenomes.RAST.CDS.1137.
- 2-octadec-11-enoyl-sn-glycerol 3-phosphate + H2O → Glycerol 3-phosphate + 2 H+ + octadecenoate (n-C18:1) in the cytosol. Lysophospholipase L2 (2-acylglycerophosphotidate, n-C18:1), encoded by Psychrobacter_glaciei_S2_bc02__testmultiplegenomes.RAST.CDS.3054 or Psychrobacter_glaciei_S2_bc02__testmultiplegenomes.RAST.CDS.1137.
- 2-Acyl-sn-glycero-3-phosphoethanolamine (n-C12:0) + H2O → laurate + sn-Glycero-3-phosphoethanolamine + H+ in the cytosol. Lysophospholipase L2 (2-acylglycerophosphoethanolamine, n-C12:0), encoded by Psychrobacter_glaciei_S2_bc02__testmultiplegenomes.RAST.CDS.3054 or Psychrobacter_glaciei_S2_bc02__testmultiplegenomes.RAST.CDS.1137.
- 2-Acyl-sn-glycero-3-phosphoethanolamine (n-C14:0) + H2O → sn-Glycero-3-phosphoethanolamine + H+ + tetradecanoate (n-C14:0) in the cytosol. Lysophospholipase L2 (2-acylglycerophosphoethanolamine, n-C14:0), encoded by Psychrobacter_glaciei_S2_bc02__testmultiplegenomes.RAST.CDS.3054 or Psychrobacter_glaciei_S2_bc02__testmultiplegenomes.RAST.CDS.1137.
- 2-Acyl-sn-glycero-3-phosphoethanolamine (n-C14:1) + H2O → sn-Glycero-3-phosphoethanolamine + H+ + tetradecenoate (n-C14:1) in the cytosol. Lysophospholipase L2 (2-acylglycerophosphoethanolamine, n-C14:1), encoded by Psychrobacter_glaciei_S2_bc02__testmultiplegenomes.RAST.CDS.3054 or Psychrobacter_glaciei_S2_bc02__testmultiplegenomes.RAST.CDS.1137.
- 2-Acyl-sn-glycero-3-phosphoethanolamine (n-C16:0) + H2O → sn-Glycero-3-phosphoethanolamine + H+ + Hexadecanoate (n-C16:0) in the cytosol. Lysophospholipase L2 (2-acylglycerophosphoethanolamine, n-C16:0) (EC 3.1.1.5), encoded by Psychrobacter_glaciei_S2_bc02__testmultiplegenomes.RAST.CDS.1137 or Psychrobacter_glaciei_S2_bc02__testmultiplegenomes.RAST.CDS.3054.
- 2-Acyl-sn-glycero-3-phosphoethanolamine (n-C16:1) + H2O → sn-Glycero-3-phosphoethanolamine + H+ + Hexadecenoate (n-C16:1) in the cytosol. Lysophospholipase L2 (2-acylglycerophosphoethanolamine, n-C16:1), encoded by Psychrobacter_glaciei_S2_bc02__testmultiplegenomes.RAST.CDS.3054 or Psychrobacter_glaciei_S2_bc02__testmultiplegenomes.RAST.CDS.1137.
- 2-Acyl-sn-glycero-3-phosphoethanolamine (n-C18:0) + H2O → sn-Glycero-3-phosphoethanolamine + H+ + octadecanoate (n-C18:0) in the cytosol. Lysophospholipase L2 (2-acylglycerophosphoethanolamine, n-C18:0) (EC 3.1.1.5), encoded by Psychrobacter_glaciei_S2_bc02__testmultiplegenomes.RAST.CDS.1137 or Psychrobacter_glaciei_S2_bc02__testmultiplegenomes.RAST.CDS.3054.
- 2-Acyl-sn-glycero-3-phosphoethanolamine (n-C18:1) + H2O → sn-Glycero-3-phosphoethanolamine + H+ + octadecenoate (n-C18:1) in the cytosol. Lysophospholipase L2 (2-acylglycerophosphoethanolamine, n-C18:1), encoded by Psychrobacter_glaciei_S2_bc02__testmultiplegenomes.RAST.CDS.1137 or Psychrobacter_glaciei_S2_bc02__testmultiplegenomes.RAST.CDS.3054.
- 2-Acyl-sn-glycero-3-phosphoglycerol (n-C12:0) + H2O → laurate + Glycerophosphoglycerol + H+ in the cytosol. Lysophospholipase L2 (2-acylglycerophosphoglycerol, n-C12:0), encoded by Psychrobacter_glaciei_S2_bc02__testmultiplegenomes.RAST.CDS.3054 or Psychrobacter_glaciei_S2_bc02__testmultiplegenomes.RAST.CDS.1137.
- 2-Acyl-sn-glycero-3-phosphoglycerol (n-C14:0) + H2O → Glycerophosphoglycerol + H+ + tetradecanoate (n-C14:0) in the cytosol. Lysophospholipase L2 (2-acylglycerophosphoglycerol, n-C14:0), encoded by Psychrobacter_glaciei_S2_bc02__testmultiplegenomes.RAST.CDS.1137 or Psychrobacter_glaciei_S2_bc02__testmultiplegenomes.RAST.CDS.3054.
- 2-Acyl-sn-glycero-3-phosphoglycerol (n-C14:1) + H2O → Glycerophosphoglycerol + H+ + tetradecenoate (n-C14:1) in the cytosol. Lysophospholipase L2 (2-acylglycerophosphoglycerol, n-C14:1), encoded by Psychrobacter_glaciei_S2_bc02__testmultiplegenomes.RAST.CDS.3054 or Psychrobacter_glaciei_S2_bc02__testmultiplegenomes.RAST.CDS.1137.
- 2-Acyl-sn-glycero-3-phosphoglycerol (n-C16:0) + H2O → Glycerophosphoglycerol + H+ + Hexadecanoate (n-C16:0) in the cytosol. Lysophospholipase L2 (2-acylglycerophosphoglycerol, n-C16:0), encoded by Psychrobacter_glaciei_S2_bc02__testmultiplegenomes.RAST.CDS.3054 or Psychrobacter_glaciei_S2_bc02__testmultiplegenomes.RAST.CDS.1137.
- 2-Acyl-sn-glycero-3-phosphoglycerol (n-C16:1) + H2O → Glycerophosphoglycerol + H+ + Hexadecenoate (n-C16:1) in the cytosol. Lysophospholipase L2 (2-acylglycerophosphoglycerol, n-C16:1), encoded by Psychrobacter_glaciei_S2_bc02__testmultiplegenomes.RAST.CDS.3054 or Psychrobacter_glaciei_S2_bc02__testmultiplegenomes.RAST.CDS.1137.
- 2-Acyl-sn-glycero-3-phosphoglycerol (n-C18:0) + H2O → Glycerophosphoglycerol + H+ + octadecanoate (n-C18:0) in the cytosol. Lysophospholipase L2 (2-acylglycerophosphoglycerol, n-C18:0), encoded by Psychrobacter_glaciei_S2_bc02__testmultiplegenomes.RAST.CDS.3054 or Psychrobacter_glaciei_S2_bc02__testmultiplegenomes.RAST.CDS.1137.
- 2-Acyl-sn-glycero-3-phosphoglycerol (n-C18:1) + H2O → Glycerophosphoglycerol + H+ + octadecenoate (n-C18:1) in the cytosol. Lysophospholipase L2 (2-acylglycerophosphoglycerol, n-C18:1), encoded by Psychrobacter_glaciei_S2_bc02__testmultiplegenomes.RAST.CDS.1137 or Psychrobacter_glaciei_S2_bc02__testmultiplegenomes.RAST.CDS.3054.
- Acetoacetyl-ACP + CO2 + CoA → Acetyl-CoA + H+ + Malonyl-[acyl-carrier protein] in the cytosol. Malonyl-ACP synthase, encoded by Psychrobacter_glaciei_S2_bc02__testmultiplegenomes.RAST.CDS.593 or Psychrobacter_glaciei_S2_bc02__testmultiplegenomes.RAST.CDS.594.